Organism: Streptomyces aurantiacus. Proteins placed by automatic annotation (unreviewed entries).

Member. Genes: GCM10017557_67990 (A0A7G1PE76)
  1,2-di-(9Z-octadecenoyl)-sn-glycero-3-cytidine-5'-diphosphate + 1D-myo-inositol 3-phosphate = 1,2-di-(9Z-octadecenoyl)-sn-glycero-3-phospho-(1D-myo-inositol-3-phosphate) + CMP + H(+) [RHEA:61216]
  a CDP-1,2-diacyl-sn-glycerol + 1D-myo-inositol 3-phosphate = a 1,2-diacyl-sn-glycero-3-phospho-(1D-myo-inositol-3-phosphate) + CMP + H(+) [RHEA:60504]

Pathway: phosphatidylinositol phosphate biosynthesis (phospholipid metabolism) in Streptomyces aurantiacus.
